Fatty acid synthesis in Bosea thiooxidans DSM 9653 (part 2 of 2)
Subsystem of AGORA2 Bosea thiooxidans DSM 9653, a genome-scale metabolic model of Bosea thiooxidans DSM 9653, version 2.01. It holds 146 reactions and 60 genes.

74. enoyl-[acyl-carrier-protein] reductase (NADH) (n-C12:0) (EAR120x), EC 1.3.1.9
   H+ + NADH + trans-Dodec-2-enoyl-[acyl-carrier protein] -> Dodecanoyl-ACP (n-C12:0ACP) + NAD+  (cytosol)
   Genes: B5Y19_RS10290 or B5Y19_RS17370 or B5Y19_RS16860

75. enoyl-[acyl-carrier-protein] reductase (NADPH) (n-C12:0) (EAR120y), EC 1.3.1.10
   H+ + NADPH + trans-Dodec-2-enoyl-[acyl-carrier protein] -> Dodecanoyl-ACP (n-C12:0ACP) + NADP+  (cytosol)
   Genes: B5Y19_RS01540

76. 12mttritec2eACP[c][e]:nad[c]P+ oxidoreductase (A-specific) (EAR12M13), EC 1.3.1.10
   12-methyl-trans-tridec-2-enoyl-ACP + H+ + NADPH -> 12-methyl-tridecanoyl-ACP + NADP+  (cytosol)
   Genes: B5Y19_RS01540

77. 12-methyl-tridecanoyl-ACPmalonyl-[acyl-carrier-protein] C-acyltransferase (decarboxylating) (3OAS12M13), EC 2.3.1.41
   12-methyl-tridecanoyl-ACP + H+ + Malonyl-[acyl-carrier protein] -> 14-methyl-3-oxo-pentadecanoyl-ACP + acyl carrier protein + CO2  (cytosol)
   Genes: B5Y19_RS18510 and (B5Y19_RS07580 or B5Y19_RS01710 or B5Y19_RS24280)

78. 14-methyl-3-oxo-pentadecanoyl-ACPNADP+ oxidoreductase (3OAR14M15), EC 1.1.1.100
   14-methyl-3-oxo-pentadecanoyl-ACP + H+ + NADPH <-> 14-methyl-3-hydroxy-pentadecanoyl-ACP + NADP+  (cytosol)
   Genes: B5Y19_RS10680 or B5Y19_RS24555 or B5Y19_RS03450 or B5Y19_RS07590 or B5Y19_RS14605 or B5Y19_RS18665 or B5Y19_RS03180 or B5Y19_RS10750 or B5Y19_RS21670 or B5Y19_RS16235 or B5Y19_RS11050 or B5Y19_RS24285 or B5Y19_RS00495 or B5Y19_RS03440 or B5Y19_RS13645 or B5Y19_RS03195 or B5Y19_RS02625 or B5Y19_RS03355 or B5Y19_RS03695 or B5Y19_RS22565 or B5Y19_RS24670 or B5Y19_RS12970 or B5Y19_RS05075 or B5Y19_RS03990 or B5Y19_RS19695 or B5Y19_RS24620 or B5Y19_RS09590

79. 12-methyl-trans-tridec-2-enoyl-ACPNAD+ oxidoreductase (A-specific) (EAR12M13x), EC 1.3.1.9
   12-methyl-trans-tridec-2-enoyl-ACP + H+ + NADH -> 12-methyl-tridecanoyl-ACP + NAD+  (cytosol)
   Genes: B5Y19_RS16860 or B5Y19_RS10290 or B5Y19_RS17370

80. enoyl-[acyl-carrier-protein] reductase (NADH) (n-C14:0) (EAR140x), EC 1.3.1.9
   H+ + NADH + trans-Tetradec-2-enoyl-[acyl-carrier protein] -> Myristoyl-ACP (n-C14:0ACP) + NAD+  (cytosol)
   Genes: B5Y19_RS16860 or B5Y19_RS17370 or B5Y19_RS10290

81. 3-oxoacyl-[acyl-carrier-protein] synthase (n-C16:0) (3OAS160), EC 2.3.1.41
   H+ + Malonyl-[acyl-carrier protein] + Myristoyl-ACP (n-C14:0ACP) -> 3-Oxohexadecanoyl-[acyl-carrier protein] + acyl carrier protein + CO2  (cytosol)
   Genes: ((B5Y19_RS07580 or B5Y19_RS01710 or B5Y19_RS24280) and B5Y19_RS18510) or B5Y19_RS10300

82. 3-oxoacyl-[acyl-carrier-protein] reductase (n-C16:0) (3OAR160), EC 1.1.1.100
   3-Oxohexadecanoyl-[acyl-carrier protein] + H+ + NADPH <-> R-3-hydroxypalmitoyl-[acyl-carrier protein] + NADP+  (cytosol)
   Genes: B5Y19_RS03355 or B5Y19_RS03695 or B5Y19_RS12970 or B5Y19_RS24670 or B5Y19_RS22565 or B5Y19_RS19695 or B5Y19_RS03990 or B5Y19_RS05075 or B5Y19_RS24620 or B5Y19_RS09590 or B5Y19_RS07590 or B5Y19_RS03450 or B5Y19_RS10680 or B5Y19_RS24555 or B5Y19_RS18665 or B5Y19_RS14605 or B5Y19_RS03180 or B5Y19_RS10750 or B5Y19_RS16235 or B5Y19_RS21670 or B5Y19_RS11050 or B5Y19_RS00495 or B5Y19_RS24285 or B5Y19_RS03440 or B5Y19_RS02625 or B5Y19_RS13645 or B5Y19_RS03195

83. enoyl-[acyl-carrier-protein] reductase (NADPH) (n-C14:0) (EAR140y), EC 1.3.1.10
   H+ + NADPH + trans-Tetradec-2-enoyl-[acyl-carrier protein] -> Myristoyl-ACP (n-C14:0ACP) + NADP+  (cytosol)
   Genes: B5Y19_RS01540

84. 14mtpentdec2eACP[c][e]:nad[c]P+ oxidoreductase (A-specific) (EAR14M15), EC 1.3.1.10
   14-methyl-trans-pentadec-2-enoyl-ACP + H+ + NADPH -> 14-methyl-pentadecanoyl-ACP + NADP+  (cytosol)
   Genes: B5Y19_RS01540

85. 14-methyl-trans-pentadec-2-enoyl-ACPNAD+ oxidoreductase (A-specific) (EAR14M15x), EC 1.3.1.9
   14-methyl-trans-pentadec-2-enoyl-ACP + H+ + NADH -> 14-methyl-pentadecanoyl-ACP + NAD+  (cytosol)
   Genes: B5Y19_RS16860 or B5Y19_RS10290 or B5Y19_RS17370

86. enoyl-[acyl-carrier-protein] reductase (NADH) (n-C16:0) (EAR160x), EC 1.3.1.9
   H+ + NADH + trans-Hexadec-2-enoyl-[acyl-carrier protein] -> NAD+ + Palmitoyl-ACP (n-C16:0ACP)  (cytosol)
   Genes: B5Y19_RS10290 or B5Y19_RS17370 or B5Y19_RS16860

87. 3-oxoacyl-[acyl-carrier-protein] synthase (n-C18:0) (3OAS180), EC 2.3.1.41
   H+ + Malonyl-[acyl-carrier protein] + Palmitoyl-ACP (n-C16:0ACP) -> 3-Oxooctadecanoyl-[acyl-carrier protein] + acyl carrier protein + CO2  (cytosol)
   Genes: B5Y19_RS18510 and (B5Y19_RS24280 or B5Y19_RS07580 or B5Y19_RS01710)

88. 3-oxoacyl-[acyl-carrier-protein] reductase (n-C18:0) (3OAR180), EC 1.1.1.100
   3-Oxooctadecanoyl-[acyl-carrier protein] + H+ + NADPH <-> (R)-3-Hydroxyoctadecanoyl-[acyl-carrier protein] + NADP+  (cytosol)
   Genes: B5Y19_RS11050 or B5Y19_RS21670 or B5Y19_RS16235 or B5Y19_RS03195 or B5Y19_RS13645 or B5Y19_RS02625 or B5Y19_RS00495 or B5Y19_RS24285 or B5Y19_RS03440 or B5Y19_RS24555 or B5Y19_RS10680 or B5Y19_RS03450 or B5Y19_RS07590 or B5Y19_RS10750 or B5Y19_RS18665 or B5Y19_RS14605 or B5Y19_RS03180 or B5Y19_RS24620 or B5Y19_RS03990 or B5Y19_RS05075 or B5Y19_RS19695 or B5Y19_RS09590 or B5Y19_RS03355 or B5Y19_RS22565 or B5Y19_RS24670 or B5Y19_RS12970 or B5Y19_RS03695

89. enoyl-[acyl-carrier-protein] reductase (NADPH) (n-C16:0) (EAR160y), EC 1.3.1.10
   H+ + NADPH + trans-Hexadec-2-enoyl-[acyl-carrier protein] -> NADP+ + Palmitoyl-ACP (n-C16:0ACP)  (cytosol)
   Genes: B5Y19_RS01540

90. enoyl-[acyl-carrier-protein] reductase (NADH) (n-C18:0) (EAR180x), EC 1.3.1.9
   H+ + NADH + trans-octadec-2-enoyl-[acyl-carrier protein] -> NAD+ + Octadecanoyl-ACP (n-C18:0ACP)  (cytosol)
   Genes: B5Y19_RS10290 or B5Y19_RS17370 or B5Y19_RS16860

91. enoyl-[acyl-carrier-protein] reductase (NADPH) (n-C18:0) (EAR180y), EC 1.3.1.10
   H+ + NADPH + trans-octadec-2-enoyl-[acyl-carrier protein] -> NADP+ + Octadecanoyl-ACP (n-C18:0ACP)  (cytosol)
   Genes: B5Y19_RS01540

92. enoyl-[acyl-carrier-protein] reductase (NADH) (n-C4:0) (EAR40x), EC 1.3.1.9
   But-2-enoyl-[acyl-carrier protein] + H+ + NADH -> Butyryl-ACP (n-C4:0ACP) + NAD+  (cytosol)
   Genes: B5Y19_RS16860 or B5Y19_RS17370 or B5Y19_RS10290

93. 3-oxoacyl-[acyl-carrier-protein] synthase (n-C6:0) (3OAS60), EC 2.3.1.41
   Butyryl-ACP (n-C4:0ACP) + H+ + Malonyl-[acyl-carrier protein] -> 3-Oxohexanoyl-[acyl-carrier protein] + acyl carrier protein + CO2  (cytosol)
   Genes: (B5Y19_RS18510 and (B5Y19_RS24280 or B5Y19_RS07580 or B5Y19_RS01710)) or B5Y19_RS10300

94. 3-oxoacyl-[acyl-carrier-protein] reductase (n-C6:0) (3OAR60), EC 1.1.1.100
   3-Oxohexanoyl-[acyl-carrier protein] + H+ + NADPH <-> (R)-3-Hydroxyhexanoyl-[acyl-carrier protein] + NADP+  (cytosol)
   Genes: B5Y19_RS03355 or B5Y19_RS03695 or B5Y19_RS24670 or B5Y19_RS12970 or B5Y19_RS22565 or B5Y19_RS19695 or B5Y19_RS05075 or B5Y19_RS03990 or B5Y19_RS24620 or B5Y19_RS09590 or B5Y19_RS03450 or B5Y19_RS07590 or B5Y19_RS24555 or B5Y19_RS10680 or B5Y19_RS03180 or B5Y19_RS18665 or B5Y19_RS14605 or B5Y19_RS10750 or B5Y19_RS16235 or B5Y19_RS21670 or B5Y19_RS11050 or B5Y19_RS00495 or B5Y19_RS03440 or B5Y19_RS24285 or B5Y19_RS02625 or B5Y19_RS13645 or B5Y19_RS03195

95. enoyl-[acyl-carrier-protein] reductase (NADPH) (n-C4:0) (EAR40y), EC 1.3.1.10
   But-2-enoyl-[acyl-carrier protein] + H+ + NADPH -> Butyryl-ACP (n-C4:0ACP) + NADP+  (cytosol)
   Genes: B5Y19_RS01540

96. 4mtpent2eACP[c][e]:nad[c]P+ oxidoreductase (A-specific) (EAR4M5), EC 1.3.1.10
   4-methyl-trans-pent-2-enoyl-ACP + H+ + NADPH -> 4-methyl-pentanoyl-ACP + NADP+  (cytosol)
   Genes: B5Y19_RS01540

97. 4-methyl-pentanoyl-ACPmalonyl-[acyl-carrier-protein] C-acyltransferase (decarboxylating) (3OAS4M5), EC 2.3.1.41
   4-methyl-pentanoyl-ACP + H+ + Malonyl-[acyl-carrier protein] -> 6-methyl-3-oxo-heptanoyl-ACP + acyl carrier protein + CO2  (cytosol)
   Genes: (B5Y19_RS07580 or B5Y19_RS01710 or B5Y19_RS24280) and B5Y19_RS18510

98. 6-methyl-3-oxo-heptanoyl-ACPNADP+ oxidoreductase (3OAR6M7), EC 1.1.1.100
   6-methyl-3-oxo-heptanoyl-ACP + H+ + NADPH <-> 6-methyl-3-hydroxy-heptanoyl-ACP + NADP+  (cytosol)
   Genes: B5Y19_RS22565 or B5Y19_RS12970 or B5Y19_RS24670 or B5Y19_RS03695 or B5Y19_RS03355 or B5Y19_RS09590 or B5Y19_RS24620 or B5Y19_RS03990 or B5Y19_RS05075 or B5Y19_RS19695 or B5Y19_RS10750 or B5Y19_RS18665 or B5Y19_RS03180 or B5Y19_RS14605 or B5Y19_RS10680 or B5Y19_RS24555 or B5Y19_RS03450 or B5Y19_RS07590 or B5Y19_RS03195 or B5Y19_RS13645 or B5Y19_RS02625 or B5Y19_RS00495 or B5Y19_RS24285 or B5Y19_RS03440 or B5Y19_RS11050 or B5Y19_RS21670 or B5Y19_RS16235

99. 4-methyl-trans-pent-2-enoyl-ACPNAD+ oxidoreductase (A-specific) (EAR4M5x), EC 1.3.1.9
   4-methyl-trans-pent-2-enoyl-ACP + H+ + NADH -> 4-methyl-pentanoyl-ACP + NAD+  (cytosol)
   Genes: B5Y19_RS10290 or B5Y19_RS17370 or B5Y19_RS16860

100. enoyl-[acyl-carrier-protein] reductase (NADH) (n-C6:0) (EAR60x), EC 1.3.1.9
   H+ + NADH + trans-Hex-2-enoyl-[acyl-carrier protein] -> Hexanoyl-ACP (n-C6:0ACP) + NAD+  (cytosol)
   Genes: B5Y19_RS17370 or B5Y19_RS10290 or B5Y19_RS16860

101. 3-oxoacyl-[acyl-carrier-protein] synthase (n-C8:0) (3OAS80), EC 2.3.1.41
   H+ + Hexanoyl-ACP (n-C6:0ACP) + Malonyl-[acyl-carrier protein] -> 3-Oxooctanoyl-[acyl-carrier protein] + acyl carrier protein + CO2  (cytosol)
   Genes: (B5Y19_RS18510 and (B5Y19_RS07580 or B5Y19_RS01710 or B5Y19_RS24280)) or B5Y19_RS10300

102. 3-oxoacyl-[acyl-carrier-protein] reductase (n-C8:0) (3OAR80), EC 1.1.1.100
   3-Oxooctanoyl-[acyl-carrier protein] + H+ + NADPH <-> (R)-3-Hydroxyoctanoyl-[acyl-carrier protein] + NADP+  (cytosol)
   Genes: B5Y19_RS24670 or B5Y19_RS12970 or B5Y19_RS22565 or B5Y19_RS03695 or B5Y19_RS03355 or B5Y19_RS09590 or B5Y19_RS24620 or B5Y19_RS19695 or B5Y19_RS03990 or B5Y19_RS05075 or B5Y19_RS10750 or B5Y19_RS03180 or B5Y19_RS18665 or B5Y19_RS14605 or B5Y19_RS07590 or B5Y19_RS03450 or B5Y19_RS24555 or B5Y19_RS10680 or B5Y19_RS02625 or B5Y19_RS13645 or B5Y19_RS03195 or B5Y19_RS24285 or B5Y19_RS00495 or B5Y19_RS03440 or B5Y19_RS11050 or B5Y19_RS16235 or B5Y19_RS21670

103. enoyl-[acyl-carrier-protein] reductase (NADPH) (n-C6:0) (EAR60y), EC 1.3.1.10
   H+ + NADPH + trans-Hex-2-enoyl-[acyl-carrier protein] -> Hexanoyl-ACP (n-C6:0ACP) + NADP+  (cytosol)
   Genes: B5Y19_RS01540

104. 6mthept2eACP[c][e]:nad[c]P+ oxidoreductase (A-specific) (EAR6M7), EC 1.3.1.10
   6-methyl-trans-hept-2-enoyl-ACP + H+ + NADPH -> 6-methyl-heptanoyl-ACP + NADP+  (cytosol)
   Genes: B5Y19_RS01540

105. 6-methyl-heptanoyl-ACPmalonyl-[acyl-carrier-protein] C-acyltransferase (decarboxylating) (3OAS6M7), EC 2.3.1.41
   6-methyl-heptanoyl-ACP + H+ + Malonyl-[acyl-carrier protein] -> 8-methyl-3-oxo-nonanoyl-ACP + acyl carrier protein + CO2  (cytosol)
   Genes: B5Y19_RS18510 and (B5Y19_RS24280 or B5Y19_RS01710 or B5Y19_RS07580)

106. 8-methyl-3-oxo-nonanoyl-ACPNADP+ oxidoreductase (3OAR8M9), EC 1.1.1.100
   8-methyl-3-oxo-nonanoyl-ACP + H+ + NADPH <-> 8-methyl-3-hydroxy-nonanoyl-ACP + NADP+  (cytosol)
   Genes: B5Y19_RS03355 or B5Y19_RS22565 or B5Y19_RS24670 or B5Y19_RS12970 or B5Y19_RS03695 or B5Y19_RS24620 or B5Y19_RS03990 or B5Y19_RS05075 or B5Y19_RS19695 or B5Y19_RS09590 or B5Y19_RS24555 or B5Y19_RS10680 or B5Y19_RS07590 or B5Y19_RS03450 or B5Y19_RS10750 or B5Y19_RS03180 or B5Y19_RS18665 or B5Y19_RS14605 or B5Y19_RS11050 or B5Y19_RS21670 or B5Y19_RS16235 or B5Y19_RS13645 or B5Y19_RS03195 or B5Y19_RS02625 or B5Y19_RS03440 or B5Y19_RS00495 or B5Y19_RS24285

107. 6-methyl-trans-hept-2-enoyl-ACPNAD+ oxidoreductase (A-specific) (EAR6M7x), EC 1.3.1.9
   6-methyl-trans-hept-2-enoyl-ACP + H+ + NADH -> 6-methyl-heptanoyl-ACP + NAD+  (cytosol)
   Genes: B5Y19_RS17370 or B5Y19_RS10290 or B5Y19_RS16860

108. enoyl-[acyl-carrier-protein] reductase (NADH) (n-C8:0) (EAR80x), EC 1.3.1.9
   H+ + NADH + trans-Oct-2-enoyl-[acyl-carrier protein] -> NAD+ + Octanoyl-ACP (n-C8:0ACP)  (cytosol)
   Genes: B5Y19_RS10290 or B5Y19_RS17370 or B5Y19_RS16860

109. 3-oxoacyl-[acyl-carrier-protein] synthase (n-C10:0) (3OAS100), EC 2.3.1.41
   H+ + Malonyl-[acyl-carrier protein] + Octanoyl-ACP (n-C8:0ACP) -> 3-Oxodecanoyl-[acyl-carrier protein] + acyl carrier protein + CO2  (cytosol)
   Genes: (B5Y19_RS18510 and (B5Y19_RS24280 or B5Y19_RS01710 or B5Y19_RS07580)) or B5Y19_RS10300

110. 3-oxoacyl-[acyl-carrier-protein] reductase (n-C10:0) (3OAR100), EC 1.1.1.100
   3-Oxodecanoyl-[acyl-carrier protein] + H+ + NADPH <-> (R)-3-Hydroxydecanoyl-[acyl-carrier protein] + NADP+  (cytosol)
   Genes: B5Y19_RS03355 or B5Y19_RS22565 or B5Y19_RS24670 or B5Y19_RS12970 or B5Y19_RS03695 or B5Y19_RS24620 or B5Y19_RS05075 or B5Y19_RS03990 or B5Y19_RS19695 or B5Y19_RS09590 or B5Y19_RS10680 or B5Y19_RS24555 or B5Y19_RS03450 or B5Y19_RS07590 or B5Y19_RS10750 or B5Y19_RS18665 or B5Y19_RS14605 or B5Y19_RS03180 or B5Y19_RS11050 or B5Y19_RS21670 or B5Y19_RS16235 or B5Y19_RS03195 or B5Y19_RS13645 or B5Y19_RS02625 or B5Y19_RS00495 or B5Y19_RS03440 or B5Y19_RS24285

111. enoyl-[acyl-carrier-protein] reductase (NADPH) (n-C8:0) (EAR80y), EC 1.3.1.10
   H+ + NADPH + trans-Oct-2-enoyl-[acyl-carrier protein] -> NADP+ + Octanoyl-ACP (n-C8:0ACP)  (cytosol)
   Genes: B5Y19_RS01540

112. 8mtnon2eACP[c][e]:nad[c]P+ oxidoreductase (A-specific) (EAR8M9), EC 1.3.1.10
   8-methyl-trans-non-2-enoyl-ACP + H+ + NADPH -> 8-methyl-nonanoyl-ACP + NADP+  (cytosol)
   Genes: B5Y19_RS01540

113. 8-methyl-nonanoyl-ACPmalonyl-[acyl-carrier-protein] C-acyltransferase (decarboxylating) (3OAS8M9), EC 2.3.1.41
   8-methyl-nonanoyl-ACP + H+ + Malonyl-[acyl-carrier protein] -> 10-methyl-3-oxo-undecanoyl-ACP + acyl carrier protein + CO2  (cytosol)
   Genes: (B5Y19_RS07580 or B5Y19_RS01710 or B5Y19_RS24280) and B5Y19_RS18510

114. 10-methyl-3-oxo-undecanoyl-ACPNADP+ oxidoreductase (3OAR10M11), EC 1.1.1.100
   10-methyl-3-oxo-undecanoyl-ACP + H+ + NADPH <-> 10-methyl-3-hydroxy-undecanoyl-ACP + NADP+  (cytosol)
   Genes: B5Y19_RS03195 or B5Y19_RS13645 or B5Y19_RS02625 or B5Y19_RS03440 or B5Y19_RS00495 or B5Y19_RS24285 or B5Y19_RS11050 or B5Y19_RS21670 or B5Y19_RS16235 or B5Y19_RS10750 or B5Y19_RS18665 or B5Y19_RS03180 or B5Y19_RS14605 or B5Y19_RS24555 or B5Y19_RS10680 or B5Y19_RS03450 or B5Y19_RS07590 or B5Y19_RS09590 or B5Y19_RS24620 or B5Y19_RS05075 or B5Y19_RS03990 or B5Y19_RS19695 or B5Y19_RS22565 or B5Y19_RS24670 or B5Y19_RS12970 or B5Y19_RS03695 or B5Y19_RS03355

115. 8-methyl-trans-non-2-enoyl-ACPNAD+ oxidoreductase (A-specific) (EAR8M9x), EC 1.3.1.9
   8-methyl-trans-non-2-enoyl-ACP + H+ + NADH -> 8-methyl-nonanoyl-ACP + NAD+  (cytosol)
   Genes: B5Y19_RS16860 or B5Y19_RS17370 or B5Y19_RS10290

116. 3-hydroxyacyl-CoA dehydratase (3-hydroxyisobutyryl-CoA) (ECOAH12), EC 4.2.1.17
   2-Methylprop-2-enoyl-CoA + H2O -> (S)-3-Hydroxyisobutyryl-CoA  (cytosol)
   Genes: B5Y19_RS13690 or (B5Y19_RS21725 or B5Y19_RS18875 or B5Y19_RS23030 or B5Y19_RS18645 or B5Y19_RS23875 or B5Y19_RS15565 or B5Y19_RS23870)

117. 3-hydroxyacyl-CoA ((R)-3-hydroxybutanoyl-CoA) (ECOAH1R), EC 4.2.1.55
   (R)-3-hydroxybutanoyl-CoA(4-) <-> crotonoyl-CoA(4-) + H2O  (cytosol)
   Genes: B5Y19_RS11045

118. 3-hydroxyacyl-CoA dehydratase (3-hydroxybutanoyl-CoA) (ECOAH1), EC 4.2.1.17
   (S)-3-hydroxybutanoyl-CoA(4-) <-> crotonoyl-CoA(4-) + H2O  (cytosol)
   Genes: B5Y19_RS23875 or B5Y19_RS15565 or B5Y19_RS23870 or B5Y19_RS21725 or B5Y19_RS18875 or B5Y19_RS18645 or B5Y19_RS23030

119. 2-Methylprop-2-enoyl-CoA (2-Methylbut-2-enoyl-CoA) (ECOAH9), EC 4.2.1.17
   2-methylcrotonoyl-CoA(4-) + H2O <-> (2S,3S)-3-hydroxy-2-methylbutanoyl-CoA(4-)  (cytosol)
   Genes: (B5Y19_RS23030 or B5Y19_RS18645 or B5Y19_RS18875 or B5Y19_RS21725 or B5Y19_RS23870 or B5Y19_RS15565 or B5Y19_RS23875) or B5Y19_RS08905

120. 3-hydroxyacyl-CoA dehydrogenase (2-Methylacetoacetyl-CoA) (HACD9), EC 1.1.1.35
   (2S,3S)-3-hydroxy-2-methylbutanoyl-CoA(4-) + NAD+ <-> 2-methylacetoacetyl-CoA(4-) + H+ + NADH  (cytosol)
   Genes: B5Y19_RS08905 and (B5Y19_RS23870 or B5Y19_RS21590 or B5Y19_RS15630 or B5Y19_RS08905 or B5Y19_RS01155 or B5Y19_RS03360 or B5Y19_RS24360)

121. Fatty-Acid- Coenzyme A Ligase (Tetradecanoate) (FACOAL140i), EC 6.2.1.3
   ATP + CoA + tetradecanoate (n-C14:0) -> AMP + Diphosphate + Tetradecanoyl-CoA (n-C14:0CoA)  (cytosol)
   Genes: B5Y19_RS02105 or B5Y19_RS04580 or B5Y19_RS20330 or B5Y19_RS10910 or B5Y19_RS05525 or B5Y19_RS17910 or B5Y19_RS01665 or B5Y19_RS21705 or B5Y19_RS03340

122. C160 Fatty Acid Activation (FACOAL160i), EC 6.2.1.3
   ATP + CoA + Hexadecanoate (n-C16:0) -> AMP + Palmitoyl-CoA (n-C16:0CoA) + Diphosphate  (cytosol)
   Genes: B5Y19_RS10910 or B5Y19_RS20330 or B5Y19_RS02105 or B5Y19_RS04580 or B5Y19_RS03340 or B5Y19_RS21705 or B5Y19_RS01665 or B5Y19_RS05525 or B5Y19_RS17910

123. Fatty-Acid- Coenzyme A Ligase (Hexadecenoate) (FACOAL161)
   ATP + CoA + Hexadecenoate (n-C16:1) <-> AMP + Hexadecenoyl-CoA (n-C16:1CoA) + Diphosphate  (cytosol)
   Genes: B5Y19_RS21705 or B5Y19_RS01665 or B5Y19_RS05525 or B5Y19_RS17910 or B5Y19_RS03340 or B5Y19_RS02105 or B5Y19_RS04580 or B5Y19_RS10910 or B5Y19_RS20330

124. C180 Fatty Acid Activation (FACOAL180i), EC 6.2.1.3
   ATP + CoA + octadecanoate (n-C18:0) -> AMP + Diphosphate + Stearoyl-CoA (n-C18:0CoA)  (cytosol)
   Genes: B5Y19_RS03340 or B5Y19_RS01665 or B5Y19_RS05525 or B5Y19_RS17910 or B5Y19_RS21705 or B5Y19_RS20330 or B5Y19_RS10910 or B5Y19_RS04580 or B5Y19_RS02105

125. C181 Fatty Acid Activation (FACOAL181i), EC 6.2.1.3
   ATP + CoA + octadecenoate (n-C18:1) -> AMP + Octadecenoyl-CoA (n-C18:1CoA) + Diphosphate  (cytosol)
   Genes: B5Y19_RS21705 or B5Y19_RS01665 or B5Y19_RS05525 or B5Y19_RS17910 or B5Y19_RS03340 or B5Y19_RS02105 or B5Y19_RS04580 or B5Y19_RS10910 or B5Y19_RS20330

126. fatty-acid--CoA ligase (ANTEISO15) (FACOALAI15), EC 6.2.1.3
   ATP + CoA + Fatty acid (Anteiso-C15:0) <-> fa4coa,Anteiso-C15:0 CoA Anteisopentadecanoyl-CoA + AMP + Diphosphate  (cytosol)
   Genes: B5Y19_RS02105 or B5Y19_RS04580 or B5Y19_RS10910 or B5Y19_RS20330 or B5Y19_RS21705 or B5Y19_RS05525 or B5Y19_RS17910 or B5Y19_RS01665 or B5Y19_RS03340

127. fatty-acid--CoA ligase (ANTEISO17) (FACOALAI17), EC 6.2.1.3
   ATP + CoA + Fatty acid (Anteiso-C17:0) <-> fa12coa,Anteiso-C17:0 CoA Anteisoheptadecanoyl-CoA + AMP + Diphosphate  (cytosol)
   Genes: B5Y19_RS10910 or B5Y19_RS20330 or B5Y19_RS02105 or B5Y19_RS04580 or B5Y19_RS03340 or B5Y19_RS21705 or B5Y19_RS05525 or B5Y19_RS17910 or B5Y19_RS01665

128. fatty-acid--CoA ligase (ISO14) (FACOALI14), EC 6.2.1.3
   ATP + CoA + Fatty acid (Iso-C14:0) <-> AMP + fa1coa,Iso-C14:0 CoA Isotetradecanoyl-CoA + Diphosphate  (cytosol)
   Genes: B5Y19_RS10910 or B5Y19_RS20330 or B5Y19_RS02105 or B5Y19_RS04580 or B5Y19_RS03340 or B5Y19_RS21705 or B5Y19_RS17910 or B5Y19_RS01665 or B5Y19_RS05525

129. fatty-acid--CoA ligase (ISO15) (FACOALI15), EC 6.2.1.3
   ATP + CoA + Fatty acid (Iso-C15:0) <-> AMP + fa3coa,Iso-C15:0 CoA Isopentadecanoyl-CoA + Diphosphate  (cytosol)
   Genes: B5Y19_RS03340 or B5Y19_RS21705 or B5Y19_RS05525 or B5Y19_RS17910 or B5Y19_RS01665 or B5Y19_RS10910 or B5Y19_RS20330 or B5Y19_RS02105 or B5Y19_RS04580

130. fatty-acid--CoA ligase (ISO16) (FACOALI16), EC 6.2.1.3
   ATP + CoA + Fatty acid (iso-C16:0) <-> AMP + fa6coa,Iso-C16:0 CoA Isohexadecanoyl-CoA + Diphosphate  (cytosol)
   Genes: B5Y19_RS10910 or B5Y19_RS20330 or B5Y19_RS04580 or B5Y19_RS02105 or B5Y19_RS03340 or B5Y19_RS21705 or B5Y19_RS01665 or B5Y19_RS05525 or B5Y19_RS17910

131. fatty-acid--CoA ligase (ISO17) (FACOALI17), EC 6.2.1.3
   ATP + CoA + Fatty acid (Iso-C17:0) <-> AMP + fa11coa, Iso-C17:0 CoA Isoheptadecanoyl-CoA + Diphosphate  (cytosol)
   Genes: B5Y19_RS21705 or B5Y19_RS05525 or B5Y19_RS01665 or B5Y19_RS17910 or B5Y19_RS03340 or B5Y19_RS04580 or B5Y19_RS02105 or B5Y19_RS10910 or B5Y19_RS20330

132. 3-hydroxyacyl-CoA dehydrogenase (acetoacetyl-CoA) (HACD1), EC 1.1.1.35
   Acetoacetyl-CoA + H+ + NADH <-> (S)-3-hydroxybutanoyl-CoA(4-) + NAD+  (cytosol)
   Genes: (B5Y19_RS21590 or B5Y19_RS23870 or B5Y19_RS15630 or B5Y19_RS01155 or B5Y19_RS03360 or B5Y19_RS08905 or B5Y19_RS24360) and B5Y19_RS08905

133. 3-hydroxyacyl-CoA dehydrogenase (3-oxohexanoyl-CoA) (HACD2), EC 1.1.1.35
   3-Oxohexanoyl-CoA + H+ + NADH <-> (S)-3-Hydroxyhexanoyl-CoA + NAD+  (cytosol)
   Genes: (B5Y19_RS24360 or B5Y19_RS08905 or B5Y19_RS01155 or B5Y19_RS03360 or B5Y19_RS15630 or B5Y19_RS21590 or B5Y19_RS23870) and B5Y19_RS08905

134. 3-hydroxyacyl-CoA dehydrogenase (3-oxooctanoyl-CoA) (HACD3), EC 1.1.1.35
   3-Oxooctanoyl-CoA + H+ + NADH <-> (S)-3-Hydroxyoctanoyl-CoA + NAD+  (cytosol)
   Genes: B5Y19_RS08905 and (B5Y19_RS03360 or B5Y19_RS01155 or B5Y19_RS08905 or B5Y19_RS24360 or B5Y19_RS15630 or B5Y19_RS23870 or B5Y19_RS21590)

135. 3-hydroxyacyl-CoA dehydratase (3-hydroxyoctanoyl-CoA) (ECOAH3), EC 4.2.1.17
   (S)-3-Hydroxyoctanoyl-CoA <-> H2O + trans-Oct-2-enoyl-CoA  (cytosol)
   Genes: B5Y19_RS18875 or B5Y19_RS21725 or B5Y19_RS18645 or B5Y19_RS23030 or B5Y19_RS23875 or B5Y19_RS15565 or B5Y19_RS23870

136. 3-hydroxyacyl-CoA dehydrogenase (3-oxodecanoyl-CoA) (HACD4), EC 1.1.1.35
   3-Oxodecanoyl-CoA + H+ + NADH <-> (S)-3-Hydroxydecanoyl-CoA + NAD+  (cytosol)
   Genes: (B5Y19_RS21590 or B5Y19_RS23870 or B5Y19_RS15630 or B5Y19_RS01155 or B5Y19_RS08905 or B5Y19_RS03360 or B5Y19_RS24360) and B5Y19_RS08905

137. 3-hydroxyacyl-CoA dehydratase (3-hydroxydecanoyl-CoA) (ECOAH4), EC 4.2.1.17
   (S)-3-Hydroxydecanoyl-CoA <-> trans-Dec-2-enoyl-CoA + H2O  (cytosol)
   Genes: B5Y19_RS23870 or B5Y19_RS15565 or B5Y19_RS23875 or B5Y19_RS18645 or B5Y19_RS23030 or B5Y19_RS21725 or B5Y19_RS18875

138. 3-hydroxyacyl-CoA dehydrogenase (3-oxododecanoyl-CoA) (HACD5), EC 1.1.1.35
   3-Oxododecanoyl-CoA + H+ + NADH <-> (S)-3-Hydroxydodecanoyl-CoA + NAD+  (cytosol)
   Genes: B5Y19_RS08905 and (B5Y19_RS24360 or B5Y19_RS01155 or B5Y19_RS03360 or B5Y19_RS08905 or B5Y19_RS23870 or B5Y19_RS21590 or B5Y19_RS15630)

139. 3-hydroxyacyl-CoA dehydratase (3-hydroxydodecanoyl-CoA) (ECOAH5), EC 4.2.1.17
   (S)-3-Hydroxydodecanoyl-CoA <-> trans-Dodec-2-enoyl-CoA + H2O  (cytosol)
   Genes: B5Y19_RS23030 or B5Y19_RS18645 or B5Y19_RS21725 or B5Y19_RS18875 or B5Y19_RS23870 or B5Y19_RS23875 or B5Y19_RS15565

140. 3-hydroxyacyl-CoA dehydrogenase (3-oxotetradecanoyl-CoA) (HACD6), EC 1.1.1.35
   3-Oxotetradecanoyl-CoA + H+ + NADH <-> (S)-3-Hydroxytetradecanoyl-CoA + NAD+  (cytosol)
   Genes: B5Y19_RS08905 and (B5Y19_RS21590 or B5Y19_RS23870 or B5Y19_RS15630 or B5Y19_RS24360 or B5Y19_RS01155 or B5Y19_RS08905 or B5Y19_RS03360)

141. 3-hydroxyacyl-CoA dehydratase (3-hydroxytetradecanoyl-CoA) (ECOAH6), EC 4.2.1.17
   (S)-3-Hydroxytetradecanoyl-CoA <-> H2O + trans-Tetradec-2-enoyl-CoA  (cytosol)
   Genes: B5Y19_RS18875 or B5Y19_RS21725 or B5Y19_RS23030 or B5Y19_RS18645 or B5Y19_RS23875 or B5Y19_RS15565 or B5Y19_RS23870

142. 3-hydroxyacyl-CoA dehydrogenase (3-oxohexadecanoyl-CoA) (HACD7), EC 1.1.1.35
   3-oxopalmitoyl-CoA(4-) + H+ + NADH <-> (S)-3-Hydroxyhexadecanoyl-CoA + NAD+  (cytosol)
   Genes: B5Y19_RS08905 and (B5Y19_RS08905 or B5Y19_RS01155 or B5Y19_RS03360 or B5Y19_RS24360 or B5Y19_RS23870 or B5Y19_RS21590 or B5Y19_RS15630)

143. 3-hydroxyacyl-CoA dehydratase (3-hydroxyhexadecanoyl-CoA) (ECOAH7), EC 4.2.1.17
   (S)-3-Hydroxyhexadecanoyl-CoA <-> H2O + trans-Hexadec-2-enoyl-CoA  (cytosol)
   Genes: B5Y19_RS23870 or B5Y19_RS23875 or B5Y19_RS15565 or B5Y19_RS23030 or B5Y19_RS18645 or B5Y19_RS21725 or B5Y19_RS18875

144. 3-hydroxyadipyl-CoA dehydrogenase (NADH) (HADPCOADH3), EC 1.1.1.35
   (3S)-3-Hydroxyadipyl-CoA + NAD+ -> H+ + NADH + 3-Oxoadipyl-CoA  (cytosol)
   Genes: B5Y19_RS08905 and (B5Y19_RS01155 or B5Y19_RS03360 or B5Y19_RS08905 or B5Y19_RS24360 or B5Y19_RS15630 or B5Y19_RS23870 or B5Y19_RS21590)

145. beta-ketoacyl-ACP synthase (KAS14), EC 2.3.1.41
   Acetyl-ACP + H+ + Malonyl-[acyl-carrier protein] -> acyl carrier protein + Acetoacetyl-ACP + CO2  (cytosol)
   Genes: ((B5Y19_RS01710 or B5Y19_RS07580 or B5Y19_RS24280) and B5Y19_RS18510) or B5Y19_RS10300

146. 3-oxoacyl-[acyl-carrier-protein] reductase (n-C4:0) (3OAR40), EC 1.1.1.100
   Acetoacetyl-ACP + H+ + NADPH <-> (3R)-3-Hydroxyacyl-[acyl-carrier protein] + NADP+  (cytosol)
   Genes: B5Y19_RS21670 or B5Y19_RS16235 or B5Y19_RS11050 or B5Y19_RS00495 or B5Y19_RS24285 or B5Y19_RS03440 or B5Y19_RS13645 or B5Y19_RS03195 or B5Y19_RS02625 or B5Y19_RS24555 or B5Y19_RS10680 or B5Y19_RS07590 or B5Y19_RS03450 or B5Y19_RS18665 or B5Y19_RS03180 or B5Y19_RS14605 or B5Y19_RS10750 or B5Y19_RS03990 or B5Y19_RS05075 or B5Y19_RS19695 or B5Y19_RS24620 or B5Y19_RS09590 or B5Y19_RS03355 or B5Y19_RS03695 or B5Y19_RS22565 or B5Y19_RS24670 or B5Y19_RS12970